Organism: Mus musculus (translated from human by orthology)
Evidence: text mining, prediction, high-throughput screens or automatic expansion of pathway diagrams; not curated as such by hand

Text-mined or predicted regulation:
Atf4 (Cyclic AMP-dependent transcription factor ATF-4) induces transcription of [this gene product] [GEREDB; PMID 18078289]
Sp1 induces transcription of [this gene product] [ExTRI; PMID 3476935]
Thrb (Thyroid hormone receptor beta) induces transcription of [this gene product] [ExTRI, GEREDB; PMID 8761481]
Transcription factors without a cited paper, each regulates transcription of [this gene product]: Ctcf [PAZAR, DoRothEA confidence D]; Ep300, Jund, Max, Tal1 [ENCODE-distal]

Target: Serpinc1
Identifier: P32261
Protein name: Antithrombin-III